One subsystem of EMBL GEMs Weissella ceti WS105, a genome-scale metabolic model of Weissella ceti WS105: 6 reactions and 1 gene.
The model file names no subsystems; reactions are grouped by the subsystem or pathway that their identifiers have in BiGG, VMH, KEGG or MetaCyc, so a group may be only a fragment of its pathway.

reaction | equation | compartment | EC | gene rule | PMID
2-aceto-2-hydroxybutanoate synthase | 2-Oxobutanoate + H+ + Pyruvate → (S)-2-Aceto-2-hydroxybutanoate + CO2 | cytosol | 2.2.1.6 | WP_009496200.1 | -
Ketol-acid reductoisomerase (2-Acetolactate) | (S)-2-Aceto-2-hydroxybutanoate + H+ + NADPH ⇌ (R)-2,3-Dihydroxy-3-methylpentanoate + NADP+ | cytosol | 1.1.1.86 | - | -
Dihydroxy-acid dehydratase (2,3-dihydroxy-3-methylpentanoate) | (R)-2,3-Dihydroxy-3-methylpentanoate → (S)-3-Methyl-2-oxopentanoate + H2O | cytosol | 4.2.1.9 | - | -
Isoleucine transaminase | 2-Oxoglutarate + L-Isoleucine ⇌ (S)-3-Methyl-2-oxopentanoate + L-Glutamate | cytosol | 2.6.1.42 | - | -
Acetolactate synthase | H+ + 2 Pyruvate → (S)-2-Acetolactate + CO2 | cytosol | 2.2.1.6 | WP_009496200.1 | -
Valine dehydrogenase | H2O + NAD+ + L-Valine ⇌ 3-Methyl-2-oxobutanoate + H+ + NADH + Ammonium | cytosol | 1.4.1.23, 1.4.1.9 | - | -

Subsystem: Valine, leucine, and isoleucine metabolism